Organism: Vulcanisaeta distributa DSM 14429, genome GCF_000148385.1 (Crenarchaeota); 6 of 12 orthologous groups of one pathway present.

- MenH, 2-succinyl-6-hydroxy-2,4-cyclohexadiene-1-carboxylate synthase (COG0596; EC 4.2.99.20): VDIS_RS06640 (WP_013336464.1, 279 aa), VDIS_RS08085 (WP_013336746.1, 199 aa)
- MenE/FadK, O-succinylbenzoic acid-CoA ligase (COG0318; EC 6.2.1.26): VDIS_RS01235 (WP_013335387.1, 553 aa), VDIS_RS01710 (WP_013335480.1, 493 aa), VDIS_RS04925 (WP_216086143.1, 370 aa), VDIS_RS06260 (WP_013336389.1, 588 aa), VDIS_RS09595 (WP_013337045.1, 561 aa), VDIS_RS10905 (WP_013337309.1, 562 aa), VDIS_RS12935 (WP_216086142.1, 115 aa)
- FadM, 1,4-dihydroxy-2-naphthoyl-CoA hydrolase (COG0824; EC 3.1.2.28): VDIS_RS12320 (WP_013337595.1, 134 aa)
- MenA, 1,4-dihydroxy-2-naphthoate polyprenyltransferase (COG1575; EC 2.5.1.74): VDIS_RS07015 (WP_013336538.1, 312 aa), VDIS_RS11965 (WP_013337521.1, 294 aa)
- MqnA, Chorismate dehydratase (COG1427; EC 4.2.1.151): VDIS_RS01370 (WP_245522536.1, 244 aa)
- MqnD, 1,4-dihydroxy-6-naphtoate synthase (COG2107; EC 4.1.-.-): VDIS_RS01375 (WP_013335412.1, 266 aa)
Not found in this genome: MenF (COG1169), MenD (COG1165), MenC (COG1441), MenB (COG0447), Add (COG1816), MtnN (COG0775)

Pathway or system: Menaquinone biosynthesis.
